beta-Lactam resistance - Thermotoga maritima MSB8
KEGG pathway tmi01501
Organism: Thermotoga maritima MSB8 (Prokaryotes > Bacteria > Thermotogota > Thermotoga)
The steps and any description are KEGG's general ones. This genome's genes are matched to them by orthology.
Class: Human Diseases > Drug resistance: antimicrobial

Interactions and regulation (reference wiring, genes placed by orthology)
Key: -> activation, -| inhibition, => induced expression, =| repressed expression, --- binding, -+- dissociation, ..> indirect effect, -/- lost interaction, ... state change.
beta-Lactam antibiotics -| THEMA_00205 [mrcA]; THEMA_01710 [mrdA]; THEMA_00285 [ftsI]
beta-Lactam antibiotics -> THEMA_05505 [oppA] group (THEMA_05505 [oppA], THEMA_05500 [oppB], THEMA_05495 [oppC], THEMA_05490 [oppD], THEMA_05485 [oppF]) (indirect effect)
THEMA_05505 [oppA] group -> THEMA_00605 [nagZ] (indirect effect)

Genes
THEMA_00605: hydrolase [K01207; EC 3.2.1.52]
THEMA_05505: peptide ABC transporter substrate-binding protein [K15580]
THEMA_05500: peptide ABC transporter permease [K15581]
THEMA_05495: peptide ABC transporter permease [K15582]
THEMA_05490: ABC transporter ATP-binding protein [K15583]
THEMA_05485: peptide ABC transporter substrate-binding protein [K10823]
THEMA_00205: penicillin-binding protein [K05366; EC 2.4.99.28, 3.4.16.4]
THEMA_01710: penicillin-binding protein 2 [K05515; EC 3.4.16.4]
THEMA_00285: penicillin-binding protein 2 [K03587; EC 3.4.16.4]
